Cell cycle organisation > mitosis and meiosis > chromosome segregation > centromere assembly and maintenance > chromosome passenger complex (CPC) > component INCENP/WYRD
Zostera marina, MapMan bin assignment (PLAZA 5.0)

Identifier: 13.3.2.2.1.2
Parent bin: Cell cycle organisation > mitosis and meiosis > chromosome segregation > centromere assembly and maintenance > chromosome passenger complex (CPC)

Genes assigned to this bin (2):
- Zosma03g18400
- Zosma05g14720
